Organism: Flaviflexus ciconiae. Proteins placed by automatic annotation (unreviewed entries).

Other members. Genes: EJ997_11970 (A0A3S9Q058), mvk (EJ997_11960, A0A3S9Q076)

Pathway: isopentenyl diphosphate biosynthesis via mevalonate pathway (isoprenoid biosynthesis) in Flaviflexus ciconiae.
